pAo_draft (panAsp-GEM), a genome-scale metabolic model of Aspergillus oryzae: subsystems with one or two reactions

Galactonic acid/Galactonate metabolism
1. Galactose 1-dehydrogenase (r281), EC 1.1.1.48
   D-galactose + NAD(+) -> D-galactono-1,4-lactone + NADH  (cytoplasm)
   Genes: AO090020000362;AO090020000363 or AO090102000222;AO090102000223;AO090102000225;AO090102000224;AO090102000226
2. Galatonate dehydratase (r283), EC 4.2.1.6
   D-galactonate <-> 2-dehydro-3-deoxy-D-galactonate + H2O  (cytoplasm)
   Genes: AO090001000258;AO090003000276;AO090011000374;AO090003000277

Protein formation
1. Protein formation (r1891)
   0.095 L-alanine + 0.044 L-arginine + 0.046 L-asparagine + 0.046 L-aspartate + 0.011 L-cysteine + 0.08 L-glutamine + 0.08 L-glutamate + 0.094 glycine + 0.02 L-histidine + 0.045 L-isoleucine + 0.069 L-leucine + 0.057 L-lysine + 0.014 L-methionine + 0.031 L-phenylalanine + 0.047 L-proline + 0.066 L-serine + 0.048 L-threonine + 0.018 L-tryptophan + 0.028 L-tyrosine + 0.064 L-valine -> protein  (cytoplasm)

RNA formation
1. RNA formation (r1892)
   0.256 ATP + 0.196 CTP + 0.286 GTP + 0.262 UTP -> ribonucleic acids  (cytoplasm)

DNA formation
1. DNA formation (r1893)
   0.242 dATP + 0.258 dCTP + 0.258 dGTP + 0.242 dTTP -> deoxyribonucleic acids  (cytoplasm)

Acyl-ACP formation
1. Acyl-[acp] formation (r1894)
   0.272 palmitoyl-[acp] + 0.0051 hexadecenoyl-[acp] + 0.0304 stearoyl-[acp] + 0.1534 oleoyl-[acp] + 0.7077 octadecatrienoyl-[acp] -> acyl-[acp]  (cytoplasm)
2. Acyl-[acp] formation (for phospholipids) (r1896)
   0.5856 palmitoyl-[acp] + 0.0144 hexadecenoyl-[acp] + 0.0543 stearoyl-[acp] + 0.4261 oleoyl-[acp] + 2.0498 octadecatrienoyl-[acp] -> acyl-[acp] (for phospholipids)  (cytoplasm)

Free fatty acid formation
1. Free fatty acid formation (r1895)
   acyl-[acp] -> free fatty acids + acyl-carrier protein  (cytoplasm)

Biomass formation
1. Biomass formation (r1897)
   1.5145 1,3-beta-D-glucan + 49 ATP + 0.40759 chitin + 0.02836 deoxyribonucleic acids + 0.01365 free fatty acids + 0.08952 glycerol + 0.00212 glycogen + 0.21333 D-mannitol + 0.00903 phosphatidylamine + 0.03356 phosphatidylcholines + 0.01468 phosphatidylethanolamines + 3.5008 protein + 0.00564 phosphatidylserine + 0.18259 ribonucleic acids + 0.02617 triglycerides -> 49 ADP + biomass + 49 phosphate  (cytoplasm)
2. Biomass formation CF (r1898)
   1.6755 1,3-beta-D-glucan + 49 ATP + 0.45091 chitin + 0.02833 deoxyribonucleic acids + 0.01163 free fatty acids + 0.00212 glycogen + 0.35514 D-mannitol + 0.00769 phosphatidylamine + 0.02859 phosphatidylcholines + 0.0125 phosphatidylethanolamines + 3.2344 protein for biomass and amylase + 0.00481 phosphatidylserine + 0.16861 ribonucleic acids + 0.0223 triglycerides -> 49 ADP + biomass + 49 phosphate  (cytoplasm) Closed in the default model.

Amylase formation
1. Amylase formation (r1899)
   0.078 L-alanine + 0.021 L-arginine + 0.054 L-asparagine + 0.086 L-aspartate + 4 ATP + 0.019 L-cysteine + 0.04 L-glutamine + 0.025 L-glutamate + 0.086 glycine + 0.015 L-histidine + 0.059 L-isoleucine + 0.071 L-leucine + 0.042 L-lysine + 0.019 L-methionine + 0.029 L-phenylalanine + 0.042 L-proline + 0.075 L-serine + 0.082 L-threonine + 0.021 L-tryptophan + 0.073 L-tyrosine + 0.065 L-valine -> 4 ADP + alpha-amylase + 4 phosphate  (cytoplasm)

Protein+Amylase production
1. Protein+Amylase production (r1900)
   0.123 L-alanine + 0.051 L-arginine + 0.065 L-asparagine + 0.076 L-aspartate + 5.412 ATP + 0.018 L-cysteine + 0.094 L-glutamine + 0.089 L-glutamate + 0.124 glycine + 0.025 L-histidine + 0.066 L-isoleucine + 0.094 L-leucine + 0.072 L-lysine + 0.021 L-methionine + 0.041 L-phenylalanine + 0.062 L-proline + 0.092 L-serine + 0.077 L-threonine + 0.025 L-tryptophan + 0.054 L-tyrosine + 0.087 L-valine -> 5.412 ADP + 5.412 phosphate + protein for biomass and amylase  (cytoplasm)

Maintenance requirements (non-growth associated)
1. Maintenance requirements (non-growth associated) (r1901)
   ATP + H2O -> ADP + hydrogen + phosphate  (cytoplasm)

Glycerol phosphate shuttle
1. Glycerol phosphate shuttle (r2176)
   sn-glycerol 3-phosphate [cytoplasm] -> sn-glycerol 3-phosphate [mitochondrion]

Malate-Aspartate shuttle
1. Aspartate shuttle (r2177)
   L-glutamate [cytoplasm] + L-aspartate [mitochondrion] <-> L-aspartate [cytoplasm] + L-glutamate [mitochondrion]
2. Malate shuttle (r2178)
   (S)-malate [cytoplasm] + 2-oxoglutarate [mitochondrion] <-> 2-oxoglutarate [cytoplasm] + (S)-malate [mitochondrion]

Carnitine shuttle
1. Carnitine carrier (r2179)
   O-acetylcarnitine [cytoplasm] + carnitine [mitochondrion] -> carnitine [cytoplasm] + O-acetylcarnitine [mitochondrion]
   Genes: AO090103000383

Citrate cycle (TCA cycle)
1. pyruvate:thiamin diphosphate acetaldehydetransferase (decarboxylating) (OtherAsp_R00014), EC 1.2.4.1, 2.2.1.6, 4.1.1.1
   pyruvate + thiamin diphosphate -> CO2 + 2-(alpha-Hydroxyethyl)thiamine diphosphate  (cytoplasm)
   Genes: cluster_6325
   Note: Added from OtherAsp via addRxnsAndMets()

Glycolysis / Gluconeogenesis
1. pyruvate:thiamin diphosphate acetaldehydetransferase (decarboxylating) (OtherAsp_R00014), EC 1.2.4.1, 2.2.1.6, 4.1.1.1
   pyruvate + thiamin diphosphate -> CO2 + 2-(alpha-Hydroxyethyl)thiamine diphosphate  (cytoplasm)
   Genes: cluster_6325
   Note: Added from OtherAsp via addRxnsAndMets()
2. Ethanol:NADP+ oxidoreductase (OtherAsp_R00746), EC 1.1.1.2, 1.1.1.71
   ethanol + NADP(+) <-> acetaldehyde + hydrogen + NADPH  (cytoplasm)
   Genes: cluster_7161
   Note: Added from OtherAsp via addRxnsAndMets()

C5-Branched dibasic acid metabolism
1. pyruvate:pyruvate acetaldehydetransferase (decarboxylating); (OtherAsp_R00226), EC 2.2.1.6
   2 pyruvate -> CO2 + (S)-2-Acetolactate  (cytoplasm)
   Genes: cluster_6325
   Note: Added from OtherAsp via addRxnsAndMets()

Pentose phosphate pathway
1. D-glucose:quinone 1-oxidoreductase (OtherAsp_R00305_EXP_1), EC 1.1.5.9
   D-glucose + Quinone <-> D-glucono-1,5-lactone + Hydroquinone (C15603)  (cytoplasm)
   Genes: cluster_6284
   Note: Added from OtherAsp via addRxnsAndMets()
2. D-glucose:quinone 1-oxidoreductase (OtherAsp_R00305_EXP_2_Extracellular_Extracellular), EC 1.1.5.9
   D-glucose + Quinone <-> D-glucono-1,5-lactone + Hydroquinone (C15603)  (extracellular)
   Genes: cluster_6690
   Note: Added from OtherAsp via addRxnsAndMets()

Glutathione metabolism
1. gamma-L-glutamyl-L-cysteine:glycine ligase (ADP-forming) (OtherAsp_R00497), EC 6.3.2.3
   ATP + gamma-L-glutamyl-L-cysteine + glycine <-> ADP + phosphate + glutathione  (cytoplasm)
   Genes: cluster_9197
   Note: Added from OtherAsp via addRxnsAndMets()

Nicotinate and nicotinamide metabolism
1. succinate-semialdehyde:NAD+ oxidoreductase (OtherAsp_R00713), EC 1.2.1.16, 1.2.1.24
   H2O + NAD(+) + succinate semialdehyde -> hydrogen + NADH + succinate  (cytoplasm)
   Genes: cluster_11654
   Note: Added from OtherAsp via addRxnsAndMets()
2. succinate-semialdehyde:NADP+ oxidoreductase (OtherAsp_R00714), EC 1.2.1.16, 1.2.1.79
   H2O + succinate semialdehyde + NADP(+) -> hydrogen + NADPH + succinate  (cytoplasm)
   Genes: cluster_11654
   Note: Added from OtherAsp via addRxnsAndMets()

Dioxin degradation
1. salicylate,NADH:oxygen oxidoreductase (1-hydroxylating, decarboxylating) (OtherAsp_R00818), EC 1.14.13.1
   hydrogen + NADH + oxygen + Salicylate -> CO2 + H2O + NAD(+) + Catechol  (cytoplasm)
   Genes: cluster_4154
   Note: Added from OtherAsp via addRxnsAndMets()

Polycyclic aromatic hydrocarbon degradation
1. salicylate,NADH:oxygen oxidoreductase (1-hydroxylating, decarboxylating) (OtherAsp_R00818), EC 1.14.13.1
   hydrogen + NADH + oxygen + Salicylate -> CO2 + H2O + NAD(+) + Catechol  (cytoplasm)
   Genes: cluster_4154
   Note: Added from OtherAsp via addRxnsAndMets()
2. 1-hydroxy-2-naphthoate,NADH:oxygen oxidoreductase (2-hydroxylating, decarboxylating) (OtherAsp_R05632), EC 1.14.13.1, 1.14.13.135
   hydrogen + NADH + oxygen + 1-Hydroxy-2-naphthoate -> CO2 + H2O + NAD(+) + Naphthalene-1,2-diol  (cytoplasm)
   Genes: cluster_4154
   Note: Added from OtherAsp via addRxnsAndMets()

Carbon fixation in photosynthetic organisms
1. D-fructose-1,6-bisphosphate D-glyceraldehyde-3-phosphate-lyase (glycerone-phosphate-forming) (OtherAsp_R01068), EC 4.1.2.13
   D-Fructose 1,6-bisphosphate <-> D-glyceraldehyde 3-phosphate + glycerone phosphate  (cytoplasm)
   Genes: cluster_14447
   Note: Added from OtherAsp via addRxnsAndMets()
2. sedoheptulose 1,7-bisphosphate D-glyceraldehyde-3-phosphate-lyase (OtherAsp_R01829), EC 4.1.2.13
   Sedoheptulose 1,7-bisphosphate <-> D-erythrose 4-phosphate + glycerone phosphate  (cytoplasm)
   Genes: cluster_14447
   Note: Added from OtherAsp via addRxnsAndMets()

Methane metabolism
1. D-fructose-1,6-bisphosphate D-glyceraldehyde-3-phosphate-lyase (glycerone-phosphate-forming) (OtherAsp_R01068), EC 4.1.2.13
   D-Fructose 1,6-bisphosphate <-> D-glyceraldehyde 3-phosphate + glycerone phosphate  (cytoplasm)
   Genes: cluster_14447
   Note: Added from OtherAsp via addRxnsAndMets()

Benzoate degradation
1. benzoate,[reduced NADPH---hemoprotein reductase]:oxygen oxidoreductase (4-hydroxylating) (OtherAsp_R01295), EC 1.14.14.92
   oxygen + Benzoate + [Reduced NADPH---hemoprotein reductase] -> 4-hydroxybenzoate + H2O + [Oxidized NADPH---hemoprotein reductase]  (cytoplasm)
   Genes: cluster_8155 or cluster_8314
   Note: Added from OtherAsp via addRxnsAndMets()

Ascorbate and aldarate metabolism
1. L-gulonate:NADP+ 6-oxidoreductase (OtherAsp_R01481), EC 1.1.1.2, 1.1.1.19
   NADP(+) + L-Gulonate <-> D-glucuronate + hydrogen + NADPH  (cytoplasm)
   Genes: cluster_7161
   Note: Added from OtherAsp via addRxnsAndMets()
2. L-ascorbate:oxygen oxidoreductase (OtherAsp_R00068_Extracellular_Extracellular), EC 1.10.3.3
   oxygen + 2 Ascorbate <-> 2 H2O + 2 Dehydroascorbate  (extracellular)
   Genes: cluster_2271
   Note: Added from OtherAsp via addRxnsAndMets()

Ubiquinone and other terpenoid-quinone biosynthesis
1. 4-Coumarate:CoA ligase (AMP-forming) (OtherAsp_R01616), EC 6.2.1.12
   trans-4-coumarate + ATP + CoA <-> 4-coumaroyl-CoA + AMP + diphosphate  (cytoplasm)
   Genes: cluster_1 or cluster_1594
   Note: Added from OtherAsp via addRxnsAndMets()

Vitamin B6 metabolism
1. Pyridoxine:NADP+ 4-oxidoreductase (OtherAsp_R01708), EC 1.1.1.65
   pyridoxine + NADP(+) <-> hydrogen + NADPH + pyridoxal  (cytoplasm)
   Genes: cluster_13078
   Note: Added from OtherAsp via addRxnsAndMets()

Fructose and mannose metabolism
1. D-Glucitol:NADP+ 1-oxidoreductase (OtherAsp_R01787), EC 1.1.1.21
   D-sorbitol + NADP(+) <-> alpha-D-glucose + hydrogen + NADPH  (cytoplasm)
   Genes: cluster_7161
   Note: Added from OtherAsp via addRxnsAndMets()
2. D-fructose 1-phosphate D-glyceraldehyde-3-phosphate-lyase (OtherAsp_R02568), EC 4.1.2.13
   D-Fructose 1-phosphate <-> D-glyceraldehyde + glycerone phosphate  (cytoplasm)
   Genes: cluster_14447
   Note: Added from OtherAsp via addRxnsAndMets()

Glyoxylate and dicarboxylate metabolism
1. N-Formyl-L-kynurenine amidohydrolase (OtherAsp_R01959), EC 3.5.1.9
   L-formylkynurenine + H2O -> formate + L-kynurenine  (cytoplasm)
   Genes: cluster_12876
   Note: Added from OtherAsp via addRxnsAndMets()
2. Formamide amidohydrolase (OtherAsp_R00524_Peroxisome_Peroxisome), EC 3.5.1.49
   H2O + formamide -> NH3 + formate  (peroxisome)
   Genes: cluster_5901
   Note: Added from OtherAsp via addRxnsAndMets()

Biosynthesis of unsaturated fatty acids
1. steroyl-CoA,hydrogen-donor:oxygen oxidoreductase (OtherAsp_R02222), EC 1.14.19.1
   stearoyl-CoA + 2 hydrogen + oxygen + 2 Ferrocytochrome b5 -> oleoyl-CoA + 2 H2O + 2 Ferricytochrome b5  (cytoplasm)
   Genes: cluster_10652
   Note: Added from OtherAsp via addRxnsAndMets()
2. palmitoyl-CoA,ferrocytochrome-b5:oxygen oxidoreductase (9,10-dehydrogenating) (OtherAsp_R12173), EC 1.14.19.1
   palmitoyl-CoA + 2 hydrogen + oxygen + 2 Ferrocytochrome b5 -> 2 H2O + 2 Ferricytochrome b5 + Palmitoleoyl-CoA  (cytoplasm)
   Genes: cluster_10652
   Note: Added from OtherAsp via addRxnsAndMets()

Caprolactam degradation
1. Cyclohexanone,NADPH:oxygen oxidoreductase (6-hydroxylating 1,2-lactonizing) (OtherAsp_R02231), EC 1.14.13.22
   hydrogen + NADPH + oxygen + Cyclohexanone -> H2O + NADP(+) + epsilon-Caprolactone  (cytoplasm)
   Genes: cluster_5480 or cluster_5703 or cluster_7624 or cluster_9443
   Note: Added from OtherAsp via addRxnsAndMets()
2. 6-Hydroxyhexanoate:NADP+ oxidoreductase (OtherAsp_R05231), EC 1.1.1.2
   NADP(+) + 6-Hydroxyhexanoic acid <-> hydrogen + NADPH + Adipate semialdehyde  (cytoplasm)
   Genes: cluster_7161
   Note: Added from OtherAsp via addRxnsAndMets()

Propanoate metabolism
1. (S)-lactaldehyde:NADP+ oxidoreductase (OtherAsp_R02260), EC 1.1.1.283, 1.2.1.49
   NADP(+) + (S)-lactaldehyde <-> methylglyoxal + NADPH  (cytoplasm)
   Genes: cluster_5073 or cluster_7909
   Note: Added from OtherAsp via addRxnsAndMets()

Tropane, piperidine and pyridine alkaloid biosynthesis
1. OtherAsp_R04027, EC 1.4.3.21
   hydrogen + oxygen + N-Methylputrescine -> hydrogen peroxide + NH3 + 1-Methylpyrrolinium  (cytoplasm)
   Genes: cluster_2838 or cluster_3637
   Note: Added from OtherAsp via addRxnsAndMets()
2. OtherAsp_R06740, EC 1.4.3.21
   H2O + oxygen + Cadaverine -> hydrogen peroxide + NH3 + 5-Aminopentanal  (cytoplasm)
   Genes: cluster_2838 or cluster_3637
   Note: Added from OtherAsp via addRxnsAndMets()

Isoquinoline alkaloid biosynthesis
1. 4-(2-aminoethyl)-1,2-benzenediol:oxygen oxidoreductase(deaminating)(flavin-containing) (OtherAsp_R04300), EC 1.4.3.-, 1.4.3.21, 1.4.3.4, 1.4.9.2
   H2O + oxygen + Dopamine -> hydrogen peroxide + NH3 + 3,4-Dihydroxyphenylacetaldehyde  (cytoplasm)
   Genes: cluster_2838 or cluster_3637
   Note: Added from OtherAsp via addRxnsAndMets()

Betalain biosynthesis
1. S-Adenosyl-L-methionine:catechol O-methyltransferase (OtherAsp_R04301), EC 2.1.1.6
   S-adenosyl-L-methionine + Dopamine <-> S-adenosyl-L-homocysteine + 3-Methoxytyramine  (cytoplasm)
   Genes: cluster_15467
   Note: Added from OtherAsp via addRxnsAndMets()

Glycosylphosphatidylinositol (GPI)-anchor biosynthesis
1. OtherAsp_R05922, EC 2.4.1.-
   (GlcN)1(Ino(acyl)-P)1(Man)2(EtN)1(P)1 + Dolichyl phosphate D-mannose (G10617) <-> (GlcN)1(Ino(acyl)-P)1(Man)3(EtN)1(P)1 + Dolichyl phosphate (G10622)  (cytoplasm)
   Genes: cluster_5903
   Note: Added from OtherAsp via addRxnsAndMets()

Biosynthesis of enediyne antibiotics
1. acyl-CoA:malonyl-CoA C-acyltransferase (decarboxylating, oxoacyl-reducing, thioester-hydrolysing and cyclizing) (OtherAsp_R07253), EC 2.3.1.165
   acetyl-CoA + hydrogen + 3 malonyl-CoA + NADPH -> 3 CO2 + 4 CoA + H2O + NADP(+) + 6-Methylsalicylate  (cytoplasm)
   Genes: cluster_115 or cluster_224 or cluster_23
   Note: Added from OtherAsp via addRxnsAndMets()

alpha-Linolenic acid metabolism
1. OtherAsp_R07859, EC 3.1.1.4
   H2O + Phosphatidylcholine <-> 1-Acyl-sn-glycero-3-phosphocholine + (9Z,12Z,15Z)-Octadecatrienoic acid  (cytoplasm)
   Genes: cluster_12824 or cluster_1552 or cluster_181 or cluster_3906 or cluster_495 or cluster_5814 or cluster_6869 or cluster_7101
   Note: Added from OtherAsp via addRxnsAndMets()
2. OtherAsp_R07887, EC 6.2.1.-
   ATP + CoA + 8-[(1S,2S)-3-Oxo-2-{(Z)-pent-2-enyl}cyclopentyl]octanoate <-> AMP + diphosphate + OPC8-CoA  (cytoplasm)
   Genes: cluster_1
   Note: Added from OtherAsp via addRxnsAndMets()

Geraniol degradation
1. 3-hydroxy-3-(4-methylpent-3-en-1-yl)glutaryl-CoA acetate-lyase (7-methyl-3-oxooct-6-enoyl-CoA-forming) (OtherAsp_R08090), EC 4.1.3.4, 4.1.3.26
   3-Hydroxy-3-(4-methylpent-3-en-1-yl)glutaryl-CoA <-> acetate + 7-Methyl-3-oxo-6-octenoyl-CoA  (cytoplasm)
   Genes: cluster_6525
   Note: Added from OtherAsp via addRxnsAndMets()

Insect hormone biosynthesis
1. methyl (2E,6E)-farnesoate,[reduced NADPH---hemoprotein reductase]:oxygen oxidoreductase (OtherAsp_R08148), EC 1.14.14.127
   oxygen + [Reduced NADPH---hemoprotein reductase] + Methyl farnesoate -> H2O + [Oxidized NADPH---hemoprotein reductase] + Juvenile hormone III  (cytoplasm)
   Genes: cluster_3529
   Note: Added from OtherAsp via addRxnsAndMets()
2. (2E,6E)-farnesoate,[reduced NADPH---hemoprotein reductase]:oxygen oxidoreductase (OtherAsp_R10925), EC 1.14.14.128
   oxygen + [Reduced NADPH---hemoprotein reductase] + Farnesoic acid -> H2O + [Oxidized NADPH---hemoprotein reductase] + Juvenile hormone III acid  (cytoplasm)
   Genes: cluster_3529
   Note: Added from OtherAsp via addRxnsAndMets()

Various types of N-glycan biosynthesis
1. OtherAsp_R08599, EC 2.4.1.232
   GDP-D-mannose + (GlcNAc)2(Man)8(Asn)1 <-> (GlcNAc)2(Man)9(Asn)1 + GDP (G10620)  (cytoplasm)
   Genes: cluster_13232
   Note: Added from OtherAsp via addRxnsAndMets()

Indole diterpene alkaloid biosynthesis
1. 3-geranylgeranylindole,NADPH:oxygen oxidoreductase (10,11-epoxidizing) (OtherAsp_R10350), EC 1.14.13.-
   hydrogen + NADPH + oxygen + 3-Geranylgeranylindole <-> H2O + NADP(+) + 10,11-Epoxy-3-geranylgeranylindole  (cytoplasm)
   Genes: cluster_3795
   Note: Added from OtherAsp via addRxnsAndMets()
2. emindole-SB,NADPH:oxygen oxidoreductase (14,15-epoxidizing) (OtherAsp_R10351), EC 1.14.13.-
   hydrogen + NADPH + oxygen + Emindole SB <-> H2O + NADP(+) + 14,15-Epoxyemindole SB  (cytoplasm)
   Genes: cluster_3795
   Note: Added from OtherAsp via addRxnsAndMets()

Prodigiosin biosynthesis
1. OtherAsp_R11671_EXP_1
   acetyl-CoA + malonyl-CoA <-> lauroyl-[acp]  (cytoplasm)
   Genes: cluster_14939
   Note: Added from OtherAsp via addRxnsAndMets()
2. OtherAsp_R11671_EXP_2_Peroxisome_Peroxisome
   acetyl-CoA + malonyl-CoA <-> lauroyl-[acp]  (peroxisome)
   Genes: cluster_15047
   Note: Added from OtherAsp via addRxnsAndMets()

Streptomycin biosynthesis
1. myo-Inositol:NAD+ 2-oxidoreductase (OtherAsp_R01183_Peroxisome_Peroxisome), EC 1.1.1.18
   NAD(+) + myo-inositol <-> NADH + hydrogen + 2,4,6/3,5-Pentahydroxycyclohexanone  (peroxisome)
   Genes: cluster_13365
   Note: Added from OtherAsp via addRxnsAndMets()

Glycosaminoglycan degradation
1. N-acetyl-D-glucosamine-6-sulfate 6-sulfohydrolase (OtherAsp_R07808_Extracellular_Extracellular), EC 3.1.6.14
   H2O + G13073 <-> sulfate + G13074  (extracellular)
   Genes: cluster_7576
   Note: Added from OtherAsp via addRxnsAndMets()
2. N-acetyl-D-glucosamine-6-sulfate 6-sulfohydrolase (OtherAsp_R07819_Extracellular_Extracellular), EC 3.1.6.14
   H2O + (GlcA)1(GlcNAc)1(S)1 <-> sulfate + (GlcA)1(GlcNAc)1  (extracellular)
   Genes: cluster_7576
   Note: Added from OtherAsp via addRxnsAndMets()

Arginine biosynthesis
1. L-Arginine amidinohydrolase (OtherAsp_R00551_Mitochondrion_Mitochondrion), EC 3.5.3.1
   H2O + L-arginine <-> L-ornithine + urea  (mitochondrion)
   Genes: cluster_14653
   Note: Added from OtherAsp via addRxnsAndMets()

Terpenoid backbone biosynthesis
1. isopentenyl-diphosphate Delta3-Delta2-isomerase (OtherAsp_R01123_Peroxisome_Peroxisome), EC 5.3.3.2
   isopentenyl diphosphate <-> Dimethylallyl diphosphate  (peroxisome)
   Genes: cluster_15846
   Note: Added from OtherAsp via addRxnsAndMets()
2. OtherAsp_R12895_Mitochondrion_Mitochondrion, EC 4.1.1.-
   trans-Anhydromevalonate phosphate <-> CO2 + Isopentenyl phosphate  (mitochondrion)
   Genes: cluster_17222
   Note: Added from OtherAsp via addRxnsAndMets()

Riboflavin metabolism
1. dimethylallyl-phosphate:FMNH2 prenyltransferase (OtherAsp_R11225_Mitochondrion_Mitochondrion), EC 2.5.1.129
   Reduced FMN + Dimethylallyl phosphate <-> phosphate + Prenylated FMNH2  (mitochondrion)
   Genes: cluster_17222
   Note: Added from OtherAsp via addRxnsAndMets()

Chloroalkane and chloroalkene degradation
1. ethylene oxide hydrolase (OtherAsp_R05842_Peroxisome_Peroxisome), EC 3.3.2.10
   H2O + Ethylene oxide <-> Ethylene glycol  (peroxisome)
   Genes: cluster_12028
   Note: Added from OtherAsp via addRxnsAndMets()